GMP biosynthesis in Gracilibacillus orientalis

Class: Purine metabolism. Proteins placed by automatic annotation (unreviewed entries).

Sub-pathway: GMP from XMP (L-Gln route)
Step 1 of 1: GMP synthase (glutamine-hydrolyzing) (EC 6.3.5.2). Genes: guaA (SAMN04487943_10891, A0A1I4NBY2)
  XMP + L-glutamine + ATP + H2O = GMP + L-glutamate + AMP + diphosphate + 2 H(+) [RHEA:11680]
